Nitrogen metabolism - Orbus mooreae
KEGG pathway omo00910
Organism: Orbus mooreae (Prokaryotes > Bacteria > other Gammaproteobacteria > Orbus)
Genes are placed on KEGG's reference pathway by orthology. The organism may not use every step.
Class: Metabolism > Energy metabolism

## Dissimilatory nitrate reduction, nitrate => ammonia (module M00530, complete in this genome)
1. Nitrate => Nitrite. Nitrite + Acceptor + H2O <=> Nitrate + Reduced acceptor (R00798, EC 1.7.99.-). Catalysed by nitrate reductase / nitrite oxidoreductase, alpha subunit: RHO11_02430; nitrate reductase / nitrite oxidoreductase, beta subunit: narH (RHO11_02435); nitrate reductase gamma subunit: narI (RHO11_02445). Alternatively: Nitrate + Hydroquinone <=> Nitrite + Quinone + H2O (R09497, EC 1.7.5.1). Catalysed by nitrate reductase / nitrite oxidoreductase, alpha subunit: RHO11_02430; nitrate reductase / nitrite oxidoreductase, beta subunit: narH; nitrate reductase gamma subunit: narI.
2. Nitrite => Ammonia. Ammonia + 3 NAD+ + 2 H2O <=> Nitrite + 3 NADH + 3 H+ (R00787, EC 1.7.1.15). Catalysed by nitrite reductase (NADH) large subunit: nirB (RHO11_08660); nitrite reductase (NADH) small subunit: nirD (RHO11_08665).

## Further reactions
Carbamoyl phosphate => Carbamate. ATP + Carbamate <=> ADP + Carbamoyl phosphate (R01395, EC 2.7.2.2). Catalysed by carbamate kinase: RHO11_01335.
Ammonia => L-Glutamine. ATP + L-Glutamate + Ammonia <=> ADP + Orthophosphate + L-Glutamine (R00253, EC 6.3.1.2). Catalysed by glutamine synthetase: glnA (RHO11_09450).
L-Glutamate <=> Ammonia. L-Glutamate + NADP+ + H2O <=> 2-Oxoglutarate + Ammonia + NADPH + H+ (R00248, EC 1.4.1.13, 1.4.1.4). Catalysed by glutamate dehydrogenase (NADP+): gdhA (RHO11_00435); glutamate synthase (NADPH) large chain: gltB (RHO11_11360); glutamate synthase (NADPH) small chain: RHO11_11365.
L-Glutamine => L-Glutamate. 2 L-Glutamate + NADP+ <=> L-Glutamine + 2-Oxoglutarate + NADPH + H+ (R00114, EC 1.4.1.13). Catalysed by glutamate synthase (NADPH) large chain: gltB; glutamate synthase (NADPH) small chain: RHO11_11365.
CO2 => HCO3-. HCO3- + H+ <=> CO2 + H2O (R10092, EC 4.2.1.1). Catalysed by carbonic anhydrase: can (RHO11_12390); carbonic anhydrase: RHO11_08075.
Hydroxylamine => Ammonia. Ammonia + NAD+ + H2O <=> Hydroxylamine + NADH + H+ (R00143, EC 1.7.99.1). Catalysed by hydroxylamine reductase: hcp (RHO11_04650).

## Other genes on the map
RHO11_02425: NarK family nitrate/nitrite MFS transporter [K02575]

## Modules complete in this genome
Dissimilatory nitrate reduction, nitrate => ammonia (M00530)
